Lipoprotein biosynthesis (signal peptide cleavage) in Streptomyces scopuliridis RB72

Class: Protein modification. Proteins placed by automatic annotation (unreviewed entries).

Other members. Genes: lspA (Y717_26135, A0A2T7TCN5)
